# Photosynthesis > calvin cycle > NADPH-dependent malate dehydrogenase

Organism: Tripterygium wilfordii
Source: MapMan bin assignment (PLAZA 5.0)

Genes assigned to this bin (1):
- TWI38G1270

Identifier: 1.2.12
Parent bin: Photosynthesis > calvin cycle
